AGORA2 Veillonella montpellierensis DNF00314: Glycerophospholipid metabolism
Organism: Veillonella montpellierensis DNF00314
93 reactions and 12 genes.

- 3-Hydroxypropanal + H+ + NADH <-> Propane-1,3-diol + NAD+ in the cytosol. 1,3-propanediol dehydrogenase, reversible (EC 1.1.1.202), encoded by HMPREF0872_RS08515. MetaNetX MNXR7174.
- 14-methyl-hexa-decanoyl-ACP + CoA <-> acyl carrier protein + fa12coa,Anteiso-C17:0 CoA Anteisoheptadecanoyl-CoA in the cytosol. 14-methyl-hexa-decanoyl-ACP[acyl-carrier-protein] transferase (EC 2.3.1.180), encoded by HMPREF0872_RS04435. MetaNetX MNXR53361.
- 2-methylbutanoyl-CoA(4-) + acyl carrier protein <-> 2-methylbutanoyl-ACP,2-methylbutyryl-ACP + CoA in the cytosol. 2-methylbutanoyl-CoA[acyl-carrier-protein] transferase (EC 2.3.1.180), encoded by HMPREF0872_RS04435. MetaNetX MNXR53357.
- 12-methyl-tetra-decanoyl-ACP + CoA <-> acyl carrier protein + fa4coa,Anteiso-C15:0 CoA Anteisopentadecanoyl-CoA in the cytosol. 12-methyl-tetra-decanoyl-ACP[acyl-carrier-protein] transferase (EC 2.3.1.180), encoded by HMPREF0872_RS04435. MetaNetX MNXR53360.
- acyl carrier protein + isobutyryl-CoA(4-) <-> 2-methylpropionyl-ACP,isobutyryl-ACP + CoA in the cytosol. 2-methylpropionyl-CoA[acyl-carrier-protein] transferase (EC 2.3.1.180), encoded by HMPREF0872_RS04435. MetaNetX MNXR53359.
- 14-methyl-pentadecanoyl-ACP + CoA <-> acyl carrier protein + fa6coa,Iso-C16:0 CoA Isohexadecanoyl-CoA in the cytosol. 14-methyl-pentadecanoyl-ACP[acyl-carrier-protein] transferase (EC 2.3.1.180), encoded by HMPREF0872_RS04435. MetaNetX MNXR53365.
- 15-methyl-hexa-decanoyl-ACP + CoA <-> acyl carrier protein + fa11coa, Iso-C17:0 CoA Isoheptadecanoyl-CoA in the cytosol. 15-methyl-hexa-decanoyl-ACP[acyl-carrier-protein] transferase (EC 2.3.1.180), encoded by HMPREF0872_RS04435. MetaNetX MNXR53363.
- 13-methyl-tetra-decanoyl-ACP + CoA <-> acyl carrier protein + fa3coa,Iso-C15:0 CoA Isopentadecanoyl-CoA in the cytosol. 13-methyl-tetra-decanoyl-ACP[acyl-carrier-protein] transferase (EC 2.3.1.180), encoded by HMPREF0872_RS04435. MetaNetX MNXR53362.
- 12-methyl-tridecanoyl-ACP + CoA <-> acyl carrier protein + fa1coa,Iso-C14:0 CoA Isotetradecanoyl-CoA in the cytosol. 12-methyl-tridecanoyl-ACP[acyl-carrier-protein] transferase (EC 2.3.1.180), encoded by HMPREF0872_RS04435. MetaNetX MNXR53364.
- acyl carrier protein + Isovaleryl-CoA <-> 3-methylbutanoyl-ACP,isovaleryl-ACP + CoA in the cytosol. 3-methylbutanoyl-CoA[acyl-carrier-protein] transferase (EC 2.3.1.180), encoded by HMPREF0872_RS04435. MetaNetX MNXR53358.
- CoA + Palmitoyl-ACP (n-C16:0ACP) <-> acyl carrier protein + Palmitoyl-CoA (n-C16:0CoA) in the cytosol. hexadecanoyl-ACP[acyl-carrier-protein] transferase (EC 2.3.1.180), encoded by HMPREF0872_RS04435. MetaNetX MNXR78083.
- CoA + Octadecanoyl-ACP (n-C18:0ACP) <-> acyl carrier protein + Stearoyl-CoA (n-C18:0CoA) in the cytosol. stearyl-ACP[acyl-carrier-protein] transferase (EC 2.3.1.180), encoded by HMPREF0872_RS04435. MetaNetX MNXR53368.
- CoA + Myristoyl-ACP (n-C14:0ACP) <-> acyl carrier protein + Tetradecanoyl-CoA (n-C14:0CoA) in the cytosol. tetradecanoyl-ACP[acyl-carrier-protein] transferase (EC 2.3.1.180), encoded by HMPREF0872_RS04435. MetaNetX MNXR53366.
- 1-tetradecanoyl-sn-glycerol 3-phosphate + Tetradecanoyl-CoA (n-C14:0CoA) -> CoA + 1,2-ditetradecanoyl-sn-glycerol 3-phosphate in the cytosol. myristoyl-1-acylglycerol-3-phosphate O-acyltransferase (EC 2.3.1.51), encoded by HMPREF0872_RS04585. MetaNetX MNXR94333.
- CTP + H+ + 1,2-ditetradecanoyl-sn-glycerol 3-phosphate -> CDP-1,2-ditetradecanoylglycerol + Diphosphate in the cytosol. CDP-diacylglycerol synthetase (n-C14:0) (EC 2.7.7.41), encoded by HMPREF0872_RS01025. MetaNetX MNXR82152.
- CDP-1,2-ditetradecanoylglycerol + L-serine -> CMP + H+ + phosphatidylserine (ditetradecanoyl, n-C14:0) in the cytosol. Phosphatidylserine syntase (n-C14:0) (EC 2.7.8.8), encoded by HMPREF0872_RS02135. MetaNetX MNXR69813.
- H+ + phosphatidylserine (ditetradecanoyl, n-C14:0) -> CO2 + phosphatidylethanolamine (ditetradecanoyl, n-C14:0) in the cytosol. Phosphatidylserine decarboxylase (n-C14:0) (EC 4.1.1.65), encoded by HMPREF0872_RS02140. MetaNetX MNXR69802.
- 1-octadecanoyl-sn-glycerol 3-phosphate + Stearoyl-CoA (n-C18:0CoA) -> CoA + 1,2-dioctadecanoyl-sn-glycerol 3-phosphate in the cytosol. stearoyl-1-acylglycerol-3-phosphate O-acyltransferase (EC 2.3.1.51), encoded by HMPREF0872_RS04585. MetaNetX MNXR94334.
- H+ + 1,2-dioctadecanoyl-sn-glycerol 3-phosphate + Phosphatidylglycerol (dioctadecanoyl, n-C18:0) -> cardiolipin (tetraoctadecanoyl, n-C18:0) + H2O in the cytosol. cardiolipin hydrolase periplasm n C18 0, no gene assigned. MetaNetX MNXR82010.
- 2 Phosphatidylglycerol (dioctadecanoyl, n-C18:0) <-> cardiolipin (tetraoctadecanoyl, n-C18:0) + Glycerol in the cytosol. stearoyl-cardiolipin synthase (EC 2.7.8.-), no gene assigned. MetaNetX MNXR80555.
- 2 Phosphatidylglycerol (14-methyl-hexadecanoyl, anteiso-C17) <-> cardiolipin (14-methyl-hexadecanoyl, anteiso-C17) + Glycerol in the cytosol. anteisoheptadecanoyl-cardiolipin synthase (EC 2.7.8.-), no gene assigned. MetaNetX MNXR80557.
- 2 Phosphatidylglycerol (15-methyl-hexadecanoyl, iso-C17) <-> cardiolipin (15-methyl-hexadecanoyl, iso-C17) + Glycerol in the cytosol. isoheptadecanoyl-cardiolipin synthase (EC 2.7.8.-), no gene assigned. MetaNetX MNXR80556.
- Glycerol + NAD+ -> glycerone + H+ + NADH in the cytosol. Glycerol dehydrogenase (EC 1.1.1.6), encoded by HMPREF0872_RS05650. MetaNetX MNXR69172.
- CTP + H+ + 1,2-dioctadecanoyl-sn-glycerol 3-phosphate -> CDP-1,2-dioctadecanoylglycerol + Diphosphate in the cytosol. CDP-diacylglycerol synthetase (n-C18:0) (EC 2.7.7.41), encoded by HMPREF0872_RS01025. MetaNetX MNXR82154.
- CDP-1,2-dioctadecanoylglycerol + L-serine -> CMP + H+ + phosphatidylserine (dioctadecanoyl, n-C18:0) in the cytosol. Phosphatidylserine syntase (n-C18:0) (EC 2.7.8.8), encoded by HMPREF0872_RS02135. MetaNetX MNXR69817.
- H+ + phosphatidylserine (dioctadecanoyl, n-C18:0) -> CO2 + phosphatidylethanolamine (dioctadecanoyl, n-C18:0) in the cytosol. Phosphatidylserine decarboxylase (n-C18:0) (EC 4.1.1.65), encoded by HMPREF0872_RS02140. MetaNetX MNXR69806.
- 1-hexadecanoyl-sn-glycerol 3-phosphate + Palmitoyl-CoA (n-C16:0CoA) -> CoA + 1,2-dihexadecanoyl-sn-glycerol 3-phosphate in the cytosol. palmitoyl-1-acylglycerol-3-phosphate O-acyltransferase (EC 2.3.1.51), encoded by HMPREF0872_RS04585. MetaNetX MNXR94332.
- CTP + H+ + 1,2-dihexadecanoyl-sn-glycerol 3-phosphate -> CDP-1,2-dihexadecanoylglycerol + Diphosphate in the cytosol. CDP-diacylglycerol synthetase (n-C16:0) (EC 2.7.7.41), encoded by HMPREF0872_RS01025. MetaNetX MNXR82153.
- CDP-1,2-dihexadecanoylglycerol + L-serine -> CMP + H+ + phosphatidylserine (dihexadecanoyl, n-C16:0) in the cytosol. Phosphatidylserine syntase (n-C16:0) (EC 2.7.8.8), encoded by HMPREF0872_RS02135. MetaNetX MNXR69815.
- H+ + phosphatidylserine (dihexadecanoyl, n-C16:0) -> CO2 + phosphatidylethanolamine (dihexadecanoyl, n-C16:0) in the cytosol. Phosphatidylserine decarboxylase (n-C16:0) (EC 4.1.1.65), encoded by HMPREF0872_RS02140. MetaNetX MNXR69804.
- 1-isotetradecanoyl-sn-glycerol 3-phosphate (12-methyl-tridecanoyl, iso-C14) + fa1coa,Iso-C14:0 CoA Isotetradecanoyl-CoA -> CoA + H+ + 1,2-diisotetradecanoyl-sn-glycerol 3-phosphate (12-methyl-tridecanoyl, iso-C14) in the cytosol. isotetradecanoyl-1-acylglycerol-3-phosphate O-acyltransferase (EC 2.3.1.51), encoded by HMPREF0872_RS04585. MetaNetX MNXR28673.
- CTP + H+ + 1,2-diisotetradecanoyl-sn-glycerol 3-phosphate (12-methyl-tridecanoyl, iso-C14) -> CDP-1,2-diisotetradecanoylglycerol (12-methyl-tridecanoyl, iso-C14) + Diphosphate in the cytosol. isotetradecanoyl-phosphatidate cytidylyltransferase (EC 2.7.7.41), encoded by HMPREF0872_RS01025. MetaNetX MNXR80503.
- CDP-1,2-diisotetradecanoylglycerol (12-methyl-tridecanoyl, iso-C14) + L-serine -> CMP + H+ + Phosphatidylserine (12-methyl-tridecanoyl, iso-C14) in the cytosol. isotetradecanoyl-CDPdiacylglycerol-serine O-phosphatidyltransferase (EC 2.7.8.8), encoded by HMPREF0872_RS02135. MetaNetX MNXR28685.
- H+ + Phosphatidylserine (12-methyl-tridecanoyl, iso-C14) -> CO2 + Phosphatidylethanolamine (12-methyl-tridecanoyl, iso-C14) in the cytosol. isotetradecanoyl-phosphatidylserine decarboxylase (EC 4.1.1.65), encoded by HMPREF0872_RS02140. MetaNetX MNXR28691.
- Glycerol 3-phosphate + H+ + fa1coa,Iso-C14:0 CoA Isotetradecanoyl-CoA -> 1-isotetradecanoyl-sn-glycerol 3-phosphate (12-methyl-tridecanoyl, iso-C14) + CoA in the cytosol. isotetradecanoyl-glycerol-3-phosphate O-acyltransferase (EC 2.3.1.15), encoded by HMPREF0872_RS04570 and HMPREF0872_RS04450. MetaNetX MNXR28664.
- 1-isopentadecanoyl-sn-glycerol 3-phosphate (13-methyl-tetradecanoyl, iso-C15) + fa3coa,Iso-C15:0 CoA Isopentadecanoyl-CoA -> CoA + H+ + 1,2-diisopentadecanoyl-sn-glycerol 3-phosphate (13-methyl-tetradecanoyl, iso-C15) in the cytosol. isopentadecanoyl-1-acylglycerol-3-phosphate O-acyltransferase (EC 2.3.1.51), encoded by HMPREF0872_RS04585. MetaNetX MNXR28674.
- CTP + H+ + 1,2-diisopentadecanoyl-sn-glycerol 3-phosphate (13-methyl-tetradecanoyl, iso-C15) -> CDP-1,2-diisopentadecanoylglycerol (13-methyl-tetradecanoyl, iso-C15) + Diphosphate in the cytosol. isopentadecanoyl-phosphatidate cytidylyltransferase (EC 2.7.7.41), encoded by HMPREF0872_RS01025. MetaNetX MNXR80504.
- CDP-1,2-diisopentadecanoylglycerol (13-methyl-tetradecanoyl, iso-C15) + L-serine -> CMP + H+ + Phosphatidylserine (13-methyl-tetradecanoyl, iso-C15) in the cytosol. isopentadecanoyl-CDPdiacylglycerol-serine O-phosphatidyltransferase (EC 2.7.8.8), encoded by HMPREF0872_RS02135. MetaNetX MNXR28686.
- H+ + Phosphatidylserine (13-methyl-tetradecanoyl, iso-C15) -> CO2 + Phosphatidylethanolamine (13-methyl-tetradecanoyl, iso-C15) in the cytosol. isopentadecanoyl-phosphatidylserine decarboxylase (EC 4.1.1.65), encoded by HMPREF0872_RS02140. MetaNetX MNXR28692.
- Glycerol 3-phosphate + H+ + fa3coa,Iso-C15:0 CoA Isopentadecanoyl-CoA -> 1-isopentadecanoyl-sn-glycerol 3-phosphate (13-methyl-tetradecanoyl, iso-C15) + CoA in the cytosol. isopentadecanoyl-glycerol-3-phosphate O-acyltransferase (EC 2.3.1.15), encoded by HMPREF0872_RS04570 and HMPREF0872_RS04450. MetaNetX MNXR28665.
- 1-isoheptadecanoyl-sn-glycerol 3-phosphate (15-methyl-hexadecanoyl, iso-C17) + fa11coa, Iso-C17:0 CoA Isoheptadecanoyl-CoA -> CoA + 1,2-diisoheptadecanoyl-sn-glycerol 3-phosphate (15-methyl-hexadecanoyl, iso-C17) in the cytosol. isoheptadecanoyl-1-acylglycerol-3-phosphate O-acyltransferase (EC 2.3.1.51), encoded by HMPREF0872_RS04585. MetaNetX MNXR28672.
- CTP + H+ + 1,2-diisoheptadecanoyl-sn-glycerol 3-phosphate (15-methyl-hexadecanoyl, iso-C17) -> CDP-1,2-diisoheptadecanoylglycerol (15-methyl-hexadecanoyl, iso-C17) + Diphosphate in the cytosol. isoheptadecanoyl-phosphatidate cytidylyltransferase (EC 2.7.7.41), encoded by HMPREF0872_RS01025. MetaNetX MNXR80501.
- CDP-1,2-diisoheptadecanoylglycerol (15-methyl-hexadecanoyl, iso-C17) + Glycerol 3-phosphate -> CMP + H+ + Phosphatidylglycerophosphate (15-methyl-hexadecanoyl, iso-C17) in the cytosol. isoheptadecanoyl-CDPdiacylglycerolsn-glycerol-3-phosphate 3-phosphatidyltransferase (EC 2.7.8.5), no gene assigned. MetaNetX MNXR28716.
- H2O + Phosphatidylglycerophosphate (15-methyl-hexadecanoyl, iso-C17) -> Phosphatidylglycerol (15-methyl-hexadecanoyl, iso-C17) + phosphate in the cytosol. isoheptadecanoyl-Phosphatidylglycerophosphate phosphohydrolase (EC 3.1.3.27), no gene assigned. MetaNetX MNXR28722.
- CDP-1,2-diisoheptadecanoylglycerol (15-methyl-hexadecanoyl, iso-C17) + L-serine -> CMP + H+ + Phosphatidylserine (15-methyl-hexadecanoyl, iso-C17) in the cytosol. isoheptadecanoyl-CDPdiacylglycerol-serine O-phosphatidyltransferase (EC 2.7.8.8), encoded by HMPREF0872_RS02135. MetaNetX MNXR28683.
- H+ + Phosphatidylserine (15-methyl-hexadecanoyl, iso-C17) -> CO2 + Phosphatidylethanolamine (15-methyl-hexadecanoyl, iso-C17) in the cytosol. isoheptadecanoyl-phosphatidylserine decarboxylase (EC 4.1.1.65), encoded by HMPREF0872_RS02140. MetaNetX MNXR28689.
- Glycerol 3-phosphate + fa11coa, Iso-C17:0 CoA Isoheptadecanoyl-CoA -> 1-isoheptadecanoyl-sn-glycerol 3-phosphate (15-methyl-hexadecanoyl, iso-C17) + CoA in the cytosol. isoheptadecanoyl-glycerol-3-phosphate O-acyltransferase (EC 2.3.1.15), encoded by HMPREF0872_RS04450 and HMPREF0872_RS04570. MetaNetX MNXR28662.
- 1-isohexadecanoyl-sn-glycerol 3-phosphate (14-methyl-pentadecanoyl, iso-C16) + fa6coa,Iso-C16:0 CoA Isohexadecanoyl-CoA -> CoA + H+ + 1,2-diisohexadecanoyl-sn-glycerol 3-phosphate (14-methyl-pentadecanoyl, iso-C16) in the cytosol. isohexadecanoyl-1-acylglycerol-3-phosphate O-acyltransferase (EC 2.3.1.51), encoded by HMPREF0872_RS04585. MetaNetX MNXR28676.
- CTP + H+ + 1,2-diisohexadecanoyl-sn-glycerol 3-phosphate (14-methyl-pentadecanoyl, iso-C16) -> CDP-1,2-diisohexadecanoylglycerol (14-methyl-pentadecanoyl, iso-C16) + Diphosphate in the cytosol. isohexadecanoyl-phosphatidate cytidylyltransferase (EC 2.7.7.41), encoded by HMPREF0872_RS01025. MetaNetX MNXR80506.
- CDP-1,2-diisohexadecanoylglycerol (14-methyl-pentadecanoyl, iso-C16) + L-serine -> CMP + H+ + Phosphatidylserine (14-methyl-pentadecanoyl, iso-C16) in the cytosol. isohexadecanoyl-CDPdiacylglycerol-serine O-phosphatidyltransferase (EC 2.7.8.8), encoded by HMPREF0872_RS02135. MetaNetX MNXR28688.
- H+ + Phosphatidylserine (14-methyl-pentadecanoyl, iso-C16) -> CO2 + Phosphatidylethanolamine (14-methyl-pentadecanoyl, iso-C16) in the cytosol. isohexadecanoyl-phosphatidylserine decarboxylase (EC 4.1.1.65), encoded by HMPREF0872_RS02140. MetaNetX MNXR28694.
- Glycerol 3-phosphate + H+ + fa6coa,Iso-C16:0 CoA Isohexadecanoyl-CoA -> 1-isohexadecanoyl-sn-glycerol 3-phosphate (14-methyl-pentadecanoyl, iso-C16) + CoA in the cytosol. isohexadecanoyl-glycerol-3-phosphate O-acyltransferase (EC 2.3.1.15), encoded by HMPREF0872_RS04570 and HMPREF0872_RS04450. MetaNetX MNXR28667.
- 1-anteisopentadecanoyl-sn-glycerol 3-phosphate (12-methyl-tetradecanoyl, anteiso-C15) + fa4coa,Anteiso-C15:0 CoA Anteisopentadecanoyl-CoA -> CoA + H+ + 1,2-dianteisopentadecanoyl-sn-glycerol 3-phosphate (12-methyl-tetradecanoyl, anteiso-C15) in the cytosol. anteisopentadecanoyl-1-acylglycerol-3-phosphate O-acyltransferase (EC 2.3.1.51), encoded by HMPREF0872_RS04585. MetaNetX MNXR28675.
- CTP + H+ + 1,2-dianteisopentadecanoyl-sn-glycerol 3-phosphate (12-methyl-tetradecanoyl, anteiso-C15) -> CDP-1,2-dianteisopentadecanoylglycerol (12-methyl-tetradecanoyl, anteiso-C15) + Diphosphate in the cytosol. anteisopentadecanoyl-phosphatidate cytidylyltransferase (EC 2.7.7.41), encoded by HMPREF0872_RS01025. MetaNetX MNXR80505.
- CDP-1,2-dianteisopentadecanoylglycerol (12-methyl-tetradecanoyl, anteiso-C15) + L-serine -> CMP + H+ + Phosphatidylserine (12-methyl-tetradecanoyl, anteiso-C15) in the cytosol. anteisopentadecanoyl-CDPdiacylglycerol-serine O-phosphatidyltransferase (EC 2.7.8.8), encoded by HMPREF0872_RS02135. MetaNetX MNXR28687.
- H+ + Phosphatidylserine (12-methyl-tetradecanoyl, anteiso-C15) -> CO2 + Phosphatidylethanolamine (12-methyl-tetradecanoyl, anteiso-C15) in the cytosol. anteisopentadecanoyl-phosphatidylserine decarboxylase (EC 4.1.1.65), encoded by HMPREF0872_RS02140. MetaNetX MNXR28693.
- fa4coa,Anteiso-C15:0 CoA Anteisopentadecanoyl-CoA + Glycerol 3-phosphate + H+ -> 1-anteisopentadecanoyl-sn-glycerol 3-phosphate (12-methyl-tetradecanoyl, anteiso-C15) + CoA in the cytosol. anteisopentadecanoyl-glycerol-3-phosphate O-acyltransferase (EC 2.3.1.15), encoded by HMPREF0872_RS04570 and HMPREF0872_RS04450. MetaNetX MNXR28666.
- 1-anteisoheptadecanoyl-sn-glycerol 3-phosphate (14-methyl-hexadecanoyl, anteiso-C17) + fa12coa,Anteiso-C17:0 CoA Anteisoheptadecanoyl-CoA -> CoA + 1,2-dianteisoheptadecanoyl-sn-glycerol 3-phosphate (14-methyl-hexadecanoyl, anteiso-C17) in the cytosol. anteisoheptadecanoyl-1-acylglycerol-3-phosphate O-acyltransferase (EC 2.3.1.51), encoded by HMPREF0872_RS04585. MetaNetX MNXR28671.
- CTP + H+ + 1,2-dianteisoheptadecanoyl-sn-glycerol 3-phosphate (14-methyl-hexadecanoyl, anteiso-C17) -> CDP-1,2-dianteisoheptadecanoylglycerol (14-methyl-hexadecanoyl, anteiso-C17) + Diphosphate in the cytosol. anteisoheptadecanoyl-phosphatidate cytidylyltransferase (EC 2.7.7.41), encoded by HMPREF0872_RS01025. MetaNetX MNXR80502.
- CDP-1,2-dianteisoheptadecanoylglycerol (14-methyl-hexadecanoyl, anteiso-C17) + Glycerol 3-phosphate -> CMP + H+ + Phosphatidylglycerophosphate (14-methyl-hexadecanoyl, anteiso-C17) in the cytosol. anteisoheptadecanoyl-CDPdiacylglycerolsn-glycerol-3-phosphate 3-phosphatidyltransferase (EC 2.7.8.5), no gene assigned. MetaNetX MNXR28717.
- H2O + Phosphatidylglycerophosphate (14-methyl-hexadecanoyl, anteiso-C17) -> Phosphatidylglycerol (14-methyl-hexadecanoyl, anteiso-C17) + phosphate in the cytosol. anteisoheptadecanoyl-Phosphatidylglycerophosphate phosphohydrolase (EC 3.1.3.27), no gene assigned. MetaNetX MNXR28723.
- CDP-1,2-dianteisoheptadecanoylglycerol (14-methyl-hexadecanoyl, anteiso-C17) + L-serine -> CMP + H+ + Phosphatidylserine (14-methyl-hexadecanoyl, anteiso-C17) in the cytosol. anteisoheptadecanoyl-CDPdiacylglycerol-serine O-phosphatidyltransferase (EC 2.7.8.8), encoded by HMPREF0872_RS02135. MetaNetX MNXR28684.
- H+ + Phosphatidylserine (14-methyl-hexadecanoyl, anteiso-C17) -> CO2 + Phosphatidylethanolamine (14-methyl-hexadecanoyl, anteiso-C17) in the cytosol. anteisoheptadecanoyl-phosphatidylserine decarboxylase (EC 4.1.1.65), encoded by HMPREF0872_RS02140. MetaNetX MNXR28690.
- fa12coa,Anteiso-C17:0 CoA Anteisoheptadecanoyl-CoA + Glycerol 3-phosphate -> 1-anteisoheptadecanoyl-sn-glycerol 3-phosphate (14-methyl-hexadecanoyl, anteiso-C17) + CoA in the cytosol. anteisoheptadecanoyl-glycerol-3-phosphate O-acyltransferase (EC 2.3.1.15), encoded by HMPREF0872_RS04450 and HMPREF0872_RS04570. MetaNetX MNXR28663.
- ATP + CoA + Pimelate -> AMP + Pimeloyl-CoA + Diphosphate in the cytosol. 6-carboxyhexanoate-CoA ligase (EC 6.2.1.14), encoded by HMPREF0872_RS02825. MetaNetX MNXR1141.
- Dodecanoyl-ACP (n-C12:0ACP) + Glycerol 3-phosphate -> 1-acyl-sn-glycerol 3-phosphate(2-) + acyl carrier protein in the cytosol. glycerol-3-phosphate acyltransferase (C12:0) (EC 2.3.1.15), encoded by (HMPREF0872_RS04450 and HMPREF0872_RS04570) or HMPREF0872_RS04425. MetaNetX MNXR55513.
- 1-acyl-sn-glycerol 3-phosphate(2-) + Dodecanoyl-ACP (n-C12:0ACP) -> acyl carrier protein + 1,2-didodecanoyl-sn-glycerol 3-phosphate in the cytosol. 1-tetradecanoyl-sn-glycerol 3-phosphate O-acyltransferase (n-C12:0) (EC 2.3.1.51), encoded by HMPREF0872_RS04585. MetaNetX MNXR68311.
- CTP + H+ + 1,2-didodecanoyl-sn-glycerol 3-phosphate -> CDP-1,2-didodecanoylglycerol + Diphosphate in the cytosol. CDP-diacylglycerol synthetase (n-C12:0) (EC 2.7.7.41), encoded by HMPREF0872_RS01025. MetaNetX MNXR68647.
- CDP-1,2-didodecanoylglycerol + L-serine -> CMP + H+ + phosphatidylserine (didodecanoyl, n-C12:0) in the cytosol. Phosphatidylserine syntase (n-C12:0) (EC 2.7.8.8), encoded by HMPREF0872_RS02135. MetaNetX MNXR69812.
- H+ + phosphatidylserine (didodecanoyl, n-C12:0) -> CO2 + phosphatidylethanolamine (didodecanoyl, n-C12:0) in the cytosol. Phosphatidylserine decarboxylase (n-C12:0) (EC 4.1.1.65), encoded by HMPREF0872_RS02140. MetaNetX MNXR84034.
- Glycerol 3-phosphate + Myristoyl-ACP (n-C14:0ACP) -> 1-tetradecanoyl-sn-glycerol 3-phosphate + acyl carrier protein in the cytosol. glycerol-3-phosphate acyltransferase (C14:0) (EC 2.3.1.15), encoded by HMPREF0872_RS04450 and HMPREF0872_RS04570. MetaNetX MNXR69065.
- 1-tetradecanoyl-sn-glycerol 3-phosphate + Myristoyl-ACP (n-C14:0ACP) -> acyl carrier protein + 1,2-ditetradecanoyl-sn-glycerol 3-phosphate in the cytosol. 1-tetradecanoyl-sn-glycerol 3-phosphate O-acyltransferase (n-C14:0) (EC 2.3.1.51), encoded by HMPREF0872_RS04585. MetaNetX MNXR81582.
- Glycerol 3-phosphate + cis-tetradec-7-enoyl-[acyl-carrier protein] (n-C14:1) -> 1-tetradec-7-enoyl-sn-glycerol 3-phosphate + acyl carrier protein in the cytosol. glycerol-3-phosphate acyltransferase (C14:1) (EC 2.3.1.15), encoded by (HMPREF0872_RS04570 and HMPREF0872_RS04450) or HMPREF0872_RS04425. MetaNetX MNXR69066.
- 1-tetradec-7-enoyl-sn-glycerol 3-phosphate + cis-tetradec-7-enoyl-[acyl-carrier protein] (n-C14:1) -> acyl carrier protein + 1,2-ditetradec-7-enoyl-sn-glycerol 3-phosphate in the cytosol. 1-tetradec-7-enoyl-sn-glycerol 3-phosphate O-acyltransferase (n-C14:1) (EC 2.3.1.51), encoded by HMPREF0872_RS04585. MetaNetX MNXR68313.
- CTP + H+ + 1,2-ditetradec-7-enoyl-sn-glycerol 3-phosphate -> CDP-1,2-ditetradec-7-enoylglycerol + Diphosphate in the cytosol. CDP-diacylglycerol synthetase (n-C14:1) (EC 2.7.7.41), encoded by HMPREF0872_RS01025. MetaNetX MNXR68649.
- CDP-1,2-ditetradec-7-enoylglycerol + L-serine -> CMP + H+ + phosphatidylserine (ditetradec-7-enoyl, n-C14:1) in the cytosol. Phosphatidylserine syntase (n-C14:1) (EC 2.7.8.8), encoded by HMPREF0872_RS02135. MetaNetX MNXR69814.
- H+ + phosphatidylserine (ditetradec-7-enoyl, n-C14:1) -> CO2 + phosphatidylethanolamine (ditetradec-7-enoyl, n-C14:1) in the cytosol. Phosphatidylserine decarboxylase (n-C14:1) (EC 4.1.1.65), encoded by HMPREF0872_RS02140. MetaNetX MNXR94266.
- Glycerol 3-phosphate + Palmitoyl-ACP (n-C16:0ACP) -> 1-hexadecanoyl-sn-glycerol 3-phosphate + acyl carrier protein in the cytosol. glycerol-3-phosphate acyltransferase (C16:0) (EC 2.3.1.15), encoded by (HMPREF0872_RS04570 and HMPREF0872_RS04450) or HMPREF0872_RS04425. MetaNetX MNXR69067.
- 1-hexadecanoyl-sn-glycerol 3-phosphate + Palmitoyl-ACP (n-C16:0ACP) -> acyl carrier protein + 1,2-dihexadecanoyl-sn-glycerol 3-phosphate in the cytosol. 1-hexadecanoyl-sn-glycerol 3-phosphate O-acyltransferase (n-C16:0) (EC 2.3.1.51), encoded by HMPREF0872_RS04585. MetaNetX MNXR81583.
- Glycerol 3-phosphate + cis-hexadec-9-enoyl-[acyl-carrier protein] (n-C16:1) -> 1-hexadec-9-enoyl-sn-glycerol 3-phosphate + acyl carrier protein in the cytosol. glycerol-3-phosphate acyltransferase (C16:1) (EC 2.3.1.15), encoded by HMPREF0872_RS04570 and HMPREF0872_RS04450. MetaNetX MNXR82925.
- 1-hexadec-9-enoyl-sn-glycerol 3-phosphate + cis-hexadec-9-enoyl-[acyl-carrier protein] (n-C16:1) -> acyl carrier protein + 1,2-dihexadec-9-enoyl-sn-glycerol 3-phosphate in the cytosol. 1-hexadec-7-enoyl-sn-glycerol 3-phosphate O-acyltransferase (n-C16:1) (EC 2.3.1.51), encoded by HMPREF0872_RS04585. MetaNetX MNXR81585.
- CTP + H+ + 1,2-dihexadec-9-enoyl-sn-glycerol 3-phosphate -> CDP-1,2-dihexadec-9-enoylglycerol + Diphosphate in the cytosol. CDP-diacylglycerol synthetase (n-C16:1) (EC 2.7.7.41), encoded by HMPREF0872_RS01025. MetaNetX MNXR68652.
- CDP-1,2-dihexadec-9-enoylglycerol + L-serine -> CMP + H+ + phosphatidylserine (dihexadec-9-enoyl, n-C16:1) in the cytosol. Phosphatidylserine syntase (n-C16:1) (EC 2.7.8.8), encoded by HMPREF0872_RS02135. MetaNetX MNXR69816.
- H+ + phosphatidylserine (dihexadec-9-enoyl, n-C16:1) -> CO2 + phosphatidylethanolamine (dihexadec-9enoyl, n-C16:1) in the cytosol. Phosphatidylserine decarboxylase (n-C16:1) (EC 4.1.1.65), encoded by HMPREF0872_RS02140. MetaNetX MNXR84036.
- Glycerol 3-phosphate + Octadecanoyl-ACP (n-C18:0ACP) -> 1-octadecanoyl-sn-glycerol 3-phosphate + acyl carrier protein in the cytosol. glycerol-3-phosphate acyltransferase (C18:0) (EC 2.3.1.15), encoded by HMPREF0872_RS04570 and HMPREF0872_RS04450. MetaNetX MNXR82926.
- 1-octadecanoyl-sn-glycerol 3-phosphate + Octadecanoyl-ACP (n-C18:0ACP) -> acyl carrier protein + 1,2-dioctadecanoyl-sn-glycerol 3-phosphate in the cytosol. 1-octadecanoyl-sn-glycerol 3-phosphate O-acyltransferase (n-C18:0) (EC 2.3.1.51), encoded by HMPREF0872_RS04585. MetaNetX MNXR81586.
- Glycerol 3-phosphate + cis-octadec-11-enoyl-[acyl-carrier protein] (n-C18:1) -> 1-octadec-11-enoyl-sn-glycerol 3-phosphate + acyl carrier protein in the cytosol. glycerol-3-phosphate acyltransferase (C18:1) (EC 2.3.1.15), encoded by HMPREF0872_RS04450 and HMPREF0872_RS04570. MetaNetX MNXR82928.
- 1-octadec-11-enoyl-sn-glycerol 3-phosphate + cis-octadec-11-enoyl-[acyl-carrier protein] (n-C18:1) -> acyl carrier protein + 1,2-dioctadec-11-enoyl-sn-glycerol 3-phosphate in the cytosol. 1-octadec-7-enoyl-sn-glycerol 3-phosphate O-acyltransferase (n-C18:1) (EC 2.3.1.51), encoded by HMPREF0872_RS04585. MetaNetX MNXR81588.
- CTP + H+ + 1,2-dioctadec-11-enoyl-sn-glycerol 3-phosphate -> CDP-1,2-dioctadec-11-enoylglycerol + Diphosphate in the cytosol. CDP-diacylglycerol synthetase (n-C18:1) (EC 2.7.7.41), encoded by HMPREF0872_RS01025. MetaNetX MNXR68654.
- CDP-1,2-dioctadec-11-enoylglycerol + L-serine -> CMP + H+ + phosphatidylserine (dioctadec-11-enoyl, n-C18:1) in the cytosol. Phosphatidylserine syntase (n-C18:1) (EC 2.7.8.8), encoded by HMPREF0872_RS02135. MetaNetX MNXR69818.
- H+ + phosphatidylserine (dioctadec-11-enoyl, n-C18:1) -> CO2 + phosphatidylethanolamine (dioctadec-11-enoyl, n-C18:1) in the cytosol. Phosphatidylserine decarboxylase (n-C18:1) (EC 4.1.1.65), encoded by HMPREF0872_RS02140. MetaNetX MNXR69807.
- Glycerol 3-phosphate + NAD+ <-> Dihydroxyacetone phosphate + H+ + NADH in the cytosol. Glycerol-3-Phosphate Dehydrogenase (NAD) (EC 1.1.1.94), encoded by HMPREF0872_RS04565. MetaNetX MNXR2438.
- Glycerol 3-phosphate + NADP+ -> Dihydroxyacetone phosphate + H+ + NADPH in the cytosol. glycerol-3-phosphate dehydrogenase (NADP) (EC 1.1.1.94), encoded by HMPREF0872_RS04565. Rhea 11099; KEGG R00844; MetaNetX MNXR99877.